One subsystem of AGORA2 Citrobacter amalonaticus FDAARGOS 166, a genome-scale metabolic model of Citrobacter amalonaticus FDAARGOS 166, version 2.01: 22 reactions and 16 genes.

- Maltose + maltotriose -> D-glucose + Maltotetraose in the cytosol. Amylomaltase (maltotriose) (EC 2.4.1.25), encoded by Citrobacter_amalonaticus_FDAARGOS_166__.RAST.CDS.2089.
- H2O + alpha-Methyl-D-glucoside <-> D-glucose + methanol in the cytosol. beta-glucosidase (methyl-alpha-D-glucoside) (EC 3.2.1.21), encoded by Citrobacter_amalonaticus_FDAARGOS_166__.RAST.CDS.1784.
- H2O + beta-Methylglucoside <-> D-glucose + methanol in the cytosol. beta-glucosidase (EC 3.2.1.21), encoded by Citrobacter_amalonaticus_FDAARGOS_166__.RAST.CDS.1784.
- Maltose + phosphate <-> beta D-Glucose 1-phosphate + D-glucose in the cytosol. Maltose phosphorylase (EC 2.4.1.8), encoded by Citrobacter_amalonaticus_FDAARGOS_166__.RAST.CDS.4231 and Citrobacter_amalonaticus_FDAARGOS_166__.RAST.CDS.4231.
- phosphate + Trehalose <-> beta D-Glucose 1-phosphate + D-glucose in the cytosol. alpha,alpha-Trehalose:orthophosphate beta-D-glucosyltransferase (EC 2.4.1.64), encoded by Citrobacter_amalonaticus_FDAARGOS_166__.RAST.CDS.4231 and Citrobacter_amalonaticus_FDAARGOS_166__.RAST.CDS.4231.
- Maltose + Maltotetraose -> D-glucose + maltopentaose in the cytosol. Amylomaltase (maltotetraose) (EC 2.4.1.25), encoded by Citrobacter_amalonaticus_FDAARGOS_166__.RAST.CDS.2089.
- Maltose + maltopentaose -> D-glucose + Maltohexaose in the cytosol. Amylomaltase (maltopentaose) (EC 2.4.1.25), encoded by Citrobacter_amalonaticus_FDAARGOS_166__.RAST.CDS.2089.
- Maltose + Maltohexaose -> D-glucose + maltoheptaose in the cytosol. Amylomaltase (maltohexaose) (EC 2.4.1.25), encoded by Citrobacter_amalonaticus_FDAARGOS_166__.RAST.CDS.2089.
- maltoheptaose + phosphate <-> D-Glucose 1-phosphate + Maltohexaose in the cytosol. Maltodextrin phosphorylase (maltoheptaose) (EC 2.4.1.1), encoded by Citrobacter_amalonaticus_FDAARGOS_166__.RAST.CDS.2088.
- maltopentaose + phosphate <-> D-Glucose 1-phosphate + Maltotetraose in the cytosol. Maltodextrin phosphorylase (maltopentaose) (EC 2.4.1.1), encoded by Citrobacter_amalonaticus_FDAARGOS_166__.RAST.CDS.2088.
- Maltohexaose + phosphate <-> D-Glucose 1-phosphate + maltopentaose in the cytosol. Maltodextrin phosphorylase (maltohexaose) (EC 2.4.1.1), encoded by Citrobacter_amalonaticus_FDAARGOS_166__.RAST.CDS.2088.
- cellobiose + H2O -> 2 D-glucose in the cytosol. 1,4-beta-D-Glucan glucohydrolase (EC 3.2.1.21), encoded by Citrobacter_amalonaticus_FDAARGOS_166__.RAST.CDS.1784.
- ADP alpha-D-glucoside(2-) -> ADP + Glycogen + H+ in the cytosol. glycogen synthase (ADPGlc) (EC 2.4.1.21), encoded by Citrobacter_amalonaticus_FDAARGOS_166__.RAST.CDS.2072.
- Glycogen + phosphate -> D-Glucose 1-phosphate in the cytosol. glycogen phosphorylase, encoded by Citrobacter_amalonaticus_FDAARGOS_166__.RAST.CDS.2088 or Citrobacter_amalonaticus_FDAARGOS_166__.RAST.CDS.2073.
- H2O + Maltose -> 2 D-glucose in the cytosol. Alpha-Glucosidase (EC 3.2.1.20), encoded by Citrobacter_amalonaticus_FDAARGOS_166__.RAST.CDS.3364 or Citrobacter_amalonaticus_FDAARGOS_166__.RAST.CDS.2924.
- H2O + Maltose 6-phosphate -> D-Glucose 6-phosphate + D-glucose in the cytosol. maltose-6-phosphate hydrolase (EC 3.2.1.122), encoded by Citrobacter_amalonaticus_FDAARGOS_166__.RAST.CDS.1827.
- D-Glucose 6-phosphate + UDPglucose -> H+ + alpha,alpha-Trehalose 6-phosphate + UDP in the cytosol. alpha,alpha-trehalose-phosphate synthase (UDP-forming) (EC 2.4.1.15), encoded by Citrobacter_amalonaticus_FDAARGOS_166__.RAST.CDS.4553.
- H2O + alpha,alpha-Trehalose 6-phosphate -> D-Glucose 6-phosphate + D-glucose in the cytosol. trehalose-6-phosphate hydrolase (EC 3.2.1.93), encoded by Citrobacter_amalonaticus_FDAARGOS_166__.RAST.CDS.1166.
- H2O + alpha,alpha-Trehalose 6-phosphate -> phosphate + Trehalose in the cytosol. trehalose-phosphatase (EC 3.1.3.12), encoded by Citrobacter_amalonaticus_FDAARGOS_166__.RAST.CDS.4554.
- H2O + Trehalose -> 2 D-glucose in the cytosol. Alpha, Alpha-Trehalase (EC 3.2.1.28), encoded by Citrobacter_amalonaticus_FDAARGOS_166__.RAST.CDS.4357 or Citrobacter_amalonaticus_FDAARGOS_166__.RAST.CDS.1963.
- Acetyl-CoA + Maltose <-> Acetyl-maltose + CoA in the cytosol. maltose O-acetyltransferase (EC 2.3.1.79), encoded by Citrobacter_amalonaticus_FDAARGOS_166__.RAST.CDS.3004.
- H2O + UDPglucose -> D-Glucose 1-phosphate + 2 H+ + UMP in the cytosol. UDPglucose Pyrophosphohydrolase (EC 3.6.1.45, 3.6.1.8, 3.6.1.9), encoded by Citrobacter_amalonaticus_FDAARGOS_166__.RAST.CDS.3025.

Genes: Citrobacter_amalonaticus_FDAARGOS_166__.RAST.CDS.2089, Citrobacter_amalonaticus_FDAARGOS_166__.RAST.CDS.1784, Citrobacter_amalonaticus_FDAARGOS_166__.RAST.CDS.2088, Citrobacter_amalonaticus_FDAARGOS_166__.RAST.CDS.2073, Citrobacter_amalonaticus_FDAARGOS_166__.RAST.CDS.2072, Citrobacter_amalonaticus_FDAARGOS_166__.RAST.CDS.3364, Citrobacter_amalonaticus_FDAARGOS_166__.RAST.CDS.2924, Citrobacter_amalonaticus_FDAARGOS_166__.RAST.CDS.1827, Citrobacter_amalonaticus_FDAARGOS_166__.RAST.CDS.3004, Citrobacter_amalonaticus_FDAARGOS_166__.RAST.CDS.4231, Citrobacter_amalonaticus_FDAARGOS_166__.RAST.CDS.1166, Citrobacter_amalonaticus_FDAARGOS_166__.RAST.CDS.4554, Citrobacter_amalonaticus_FDAARGOS_166__.RAST.CDS.4553, Citrobacter_amalonaticus_FDAARGOS_166__.RAST.CDS.4357, Citrobacter_amalonaticus_FDAARGOS_166__.RAST.CDS.1963, Citrobacter_amalonaticus_FDAARGOS_166__.RAST.CDS.3025

Subsystem: Starch and sucrose metabolism